Organism: Propionivibrio dicarboxylicus. Proteins placed by automatic annotation (unreviewed entries).

Sub-pathway: indole and pyruvate from L-tryptophan
Step 1 of 1: tryptophanase (EC 4.1.99.1). Genes: tnaA (SAMN05660652_01820, A0A1G8D3M3)
  L-tryptophan + H2O = indole + pyruvate + NH4(+) [RHEA:19553]

Pathway: L-tryptophan degradation via pyruvate pathway (amino-acid degradation) in Propionivibrio dicarboxylicus.
